One subsystem of EMBL GEMs Herminiimonas arsenicoxydans, a genome-scale metabolic model of Herminiimonas arsenicoxydans: 6 reactions and 7 genes.
The model file names no subsystems; reactions are grouped by the subsystem or pathway that their identifiers have in BiGG, VMH, KEGG or MetaCyc, so a group may be only a fragment of its pathway.

1. Isocitrate lyase, EC 4.1.3.1
   Isocitrate → Glyoxylate + Succinate  (cytosol)
   Genes: WP_011871174.1

2. Malate synthase, EC 2.3.3.9
   Acetyl-CoA + Glyoxylate + H2O → CoA + H+ + L-Malate  (cytosol)
   Genes: WP_011871173.1

3. Malic enzyme (NADP), EC 1.1.1.40
   L-Malate + NADP+ → CO2 + NADPH + Pyruvate  (cytosol)
   Genes: WP_011870186.1

4. Inorganic diphosphatase, EC 3.6.1.1
   H2O + Diphosphate → H+ + 2 Phosphate  (cytosol)
   Genes: WP_011870530.1 or WP_011870612.1 or WP_011870764.1

5. Inorganic triphosphatase, EC 3.6.1.25
   H2O + Inorganic triphosphate → H+ + Phosphate + Diphosphate  (cytosol)
   Genes: WP_011870612.1 or WP_011870764.1

6. Phosphoenolpyruvate carboxylase, EC 4.1.1.31
   CO2 + H2O + Phosphoenolpyruvate → H+ + Oxaloacetate + Phosphate  (cytosol)
   Genes: WP_011870525.1

Genes: WP_011871174.1, WP_011871173.1, WP_011870186.1, WP_011870530.1, WP_011870612.1, WP_011870764.1, WP_011870525.1

Subsystem: Anaplerotic Reactions